Organism: Mycolicibacterium mucogenicum DSM 44124. Proteins placed by automatic annotation (unreviewed entries).

Sub-pathway: N(2)-acetyl-L-ornithine from L-glutamate
Step 1 of 4: amino-acid N-acetyltransferase (EC 2.3.1.1); glutamate N-acetyltransferase (EC 2.3.1.35). Genes: argJ (C1S78_016555, A0A8E4RDY3)
  L-glutamate + acetyl-CoA = N-acetyl-L-glutamate + CoA + H(+) [RHEA:24292]
  N(2)-acetyl-L-ornithine + L-glutamate = N-acetyl-L-glutamate + L-ornithine [RHEA:15349]
Step 2 of 4: acetylglutamate kinase (EC 2.7.2.8). Genes: argB (C1S78_016550, A0A8E4W0M8)
  N-acetyl-L-glutamate + ATP = N-acetyl-L-glutamyl 5-phosphate + ADP [RHEA:14629]
Step 3 of 4: N-acetyl-gamma-glutamyl-phosphate reductase (EC 1.2.1.38). Genes: argC (C1S78_016560, A0A8E4W0L3)
  N-acetyl-L-glutamate 5-semialdehyde + phosphate + NADP(+) = N-acetyl-L-glutamyl 5-phosphate + NADPH + H(+) [RHEA:21588]
Step 4 of 4: acetylornithine transaminase (EC 2.6.1.11). Genes: argD (C1S78_016545, A0A8E4W009)
  N(2)-acetyl-L-ornithine + 2-oxoglutarate = N-acetyl-L-glutamate 5-semialdehyde + L-glutamate [RHEA:18049]

Sub-pathway: carbamoyl phosphate from bicarbonate
Step 1 of 1: carbamoyl-phosphate synthase (glutamine-hydrolyzing) (EC 6.3.5.5). Genes: carA (C1S78_013180, A0A8E4RCC1)
  hydrogencarbonate + L-glutamine + 2 ATP + H2O = carbamoyl phosphate + L-glutamate + 2 ADP + phosphate + 2 H(+) [RHEA:18633]
  L-glutamine + H2O = L-glutamate + NH4(+) [RHEA:15889]
Step 1 of 1: carbamoyl-phosphate synthase (glutamine-hydrolyzing) (EC 6.3.5.5); carbamoyl-phosphate synthase (ammonia) (EC 6.3.4.16). Genes: carB (C1S78_013185, A0A8H2JCS3)
  hydrogencarbonate + L-glutamine + 2 ATP + H2O = carbamoyl phosphate + L-glutamate + 2 ADP + phosphate + 2 H(+) [RHEA:18633]
  hydrogencarbonate + NH4(+) + 2 ATP = carbamoyl phosphate + 2 ADP + phosphate + 2 H(+) [RHEA:18029]

Sub-pathway: L-arginine from L-ornithine and carbamoyl phosphate
Step 2 of 3: argininosuccinate synthase (EC 6.3.4.5). Genes: argG (C1S78_016530, A0A8E4R3S8)
  L-citrulline + L-aspartate + ATP = 2-(N(omega)-L-arginino)succinate + AMP + diphosphate + H(+) [RHEA:10932]
Step 3 of 3: argininosuccinate lyase (EC 4.3.2.1). Genes: argH (C1S78_016525, A0A8E4R468)
  2-(N(omega)-L-arginino)succinate = fumarate + L-arginine [RHEA:24020]

Not placed at a step:
Other members. Genes: argR (C1S78_016535, A0A8H2PG93)

Pathway: L-arginine biosynthesis (amino-acid biosynthesis) in Mycolicibacterium mucogenicum DSM 44124.
